Organism: Porphyromonas gingivalis ATCC 33277. Proteins placed by automatic annotation (unreviewed entries).

Sub-pathway: CDP-diacylglycerol from sn-glycerol 3-phosphate
Step 3 of 3: phosphatidate cytidylyltransferase (EC 2.7.7.41). Genes: PGN_0042 (B2RGR6)
  a 1,2-diacyl-sn-glycero-3-phosphate + CTP + H(+) = a CDP-1,2-diacyl-sn-glycerol + diphosphate [RHEA:16229]

Pathway: CDP-diacylglycerol biosynthesis (phospholipid metabolism) in Porphyromonas gingivalis ATCC 33277.
